Organism: Parasphingorhabdus marina DSM 22363. Proteins placed by automatic annotation (unreviewed entries).

Member: enoyl-[acyl-carrier-protein] reductase (NADH) (EC 1.3.1.9). Genes: SAMN02745824_0392 (A0A1N6CN28), SAMN02745824_2168 (A0A1N6F049)
  a 2,3-saturated acyl-[ACP] + NAD(+) = a (2E)-enoyl-[ACP] + NADH + H(+) [RHEA:10240]
Member: beta-ketoacyl-[acyl-carrier-protein] synthase III (EC 2.3.1.180). Genes: fabH (SAMN02745824_0195, A0A1N6CMR6)
  malonyl-[ACP] + acetyl-CoA + H(+) = 3-oxobutanoyl-[ACP] + CO2 + CoA [RHEA:12080]
Member: 3-hydroxyacyl-[acyl-carrier-protein] dehydratase (EC 4.2.1.59). Genes: SAMN02745824_2170 (A0A1N6F058)
  a (3R)-hydroxyacyl-[ACP] = a (2E)-enoyl-[ACP] + H2O [RHEA:13097]
Member: 3-oxoacyl-[acyl-carrier-protein] reductase (EC 1.1.1.100). Genes: SAMN02745824_2346 (A0A1N6FD95)
  a (3R)-hydroxyacyl-[ACP] + NADP(+) = a 3-oxoacyl-[ACP] + NADPH + H(+) [RHEA:17397]
Member: beta-ketoacyl-[acyl-carrier-protein] synthase I (EC 2.3.1.41); beta-ketoacyl-[acyl-carrier-protein] synthase II (EC 2.3.1.179). Genes: SAMN02745824_2349 (A0A1N6FDE6)
  a fatty acyl-[ACP] + malonyl-[ACP] + H(+) = a 3-oxoacyl-[ACP] + holo-[ACP] + CO2 [RHEA:22836]
  (9Z)-hexadecenoyl-[ACP] + malonyl-[ACP] + H(+) = 3-oxo-(11Z)-octadecenoyl-[ACP] + holo-[ACP] + CO2 [RHEA:55040]
Other members. Genes: SAMN02745824_0960 (A0A1N6CTM3), acpP (SAMN02745824_2348, A0A1N6FDD9)

Pathway: fatty acid biosynthesis (lipid metabolism) in Parasphingorhabdus marina DSM 22363.
